Pathway: Taurine and hypotaurine metabolism - Actibacterium sp. EMB200-NS6
KEGG pathway con00430
Organism: Actibacterium sp. EMB200-NS6 (Prokaryotes > Bacteria > Alphaproteobacteria > Actibacterium)
The steps and any description are KEGG's general ones. This genome's genes are matched to them by orthology.
Only part of this genome's gene assignments is listed here.
Class: Metabolism > Metabolism of other amino acids

## Reactions
* Acetyl phosphate <=> Acetate. ATP + Acetate <=> ADP + Acetyl phosphate (R00315, EC 2.7.2.1). Catalysed by acetate kinase: TQ29_04455.
* Taurine => 5-L-Glutamyl-taurine. (5-L-Glutamyl)-peptide + Taurine <=> Peptide + 5-L-Glutamyl-taurine (R01687, EC 2.3.2.2). Catalysed by gamma-glutamyltranspeptidase / glutathione hydrolase: TQ29_15925, TQ29_16870.
* L-Alanine <=> Pyruvate. L-Alanine + NAD+ + H2O <=> Pyruvate + Ammonia + NADH + H+ (R00396, EC 1.4.1.1). Catalysed by alanine dehydrogenase: TQ29_15075.
